A KEGG organism pathway
Organism: Shigella flexneri NCTC1 (serotype 2a) (Prokaryotes > Bacteria > Enterobacteria > Shigella)
Projected from a reference pathway through KEGG orthologs, so not all of it need apply to this organism.

Reaction sequence 1
Step 1: alpha-D-Glucose => alpha-D-Glucose 6-phosphate. ATP + alpha-D-Glucose <=> ADP + alpha-D-Glucose 6-phosphate (R01786, EC 2.7.1.2). Catalysed by glucokinase: glk (NCTC1_02692).
Step 2: alpha-D-Glucose 6-phosphate <=> D-Fructose 6-phosphate (R13199, EC 5.3.1.9). Catalysed by glucose-6-phosphate isomerase: pgi (NCTC1_04546).
Step 3: D-Fructose 6-phosphate => D-Fructose 1,6-bisphosphate. ATP + D-Fructose 6-phosphate <=> ADP + D-Fructose 1,6-bisphosphate (R00756, EC 2.7.1.11). Catalysed by 6-phosphofructokinase 1: pfkA (NCTC1_04324); 6-phosphofructokinase 2: pfkB (NCTC1_01625).
Step 4: D-Fructose 1,6-bisphosphate <=> Glycerone phosphate + D-Glyceraldehyde 3-phosphate (R01068, EC 4.1.2.13). Catalysed by fructose-bisphosphate aldolase, class II: fbaA (NCTC1_03202); fructose-bisphosphate aldolase, class I: fbaB (NCTC1_02374).
Step 5: Glycerone phosphate <=> D-Glyceraldehyde 3-phosphate. D-Glyceraldehyde 3-phosphate <=> Glycerone phosphate (R01015, EC 5.3.1.1). Catalysed by triosephosphate isomerase (TIM): tpiA (NCTC1_04327).
Step 6: D-Glyceraldehyde 3-phosphate <=> 3-Phospho-D-glyceroyl phosphate. D-Glyceraldehyde 3-phosphate + Orthophosphate + NAD+ <=> 3-Phospho-D-glyceroyl phosphate + NADH + H+ (R01061, EC 1.2.1.12). Catalysed by glyceraldehyde 3-phosphate dehydrogenase (phosphorylating): gap (NCTC1_01931), gapA (NCTC1_01553).
Step 7: 3-Phospho-D-glyceroyl phosphate <=> 3-Phospho-D-glycerate. ATP + 3-Phospho-D-glycerate <=> ADP + 3-Phospho-D-glyceroyl phosphate (R01512, EC 2.7.2.3). Catalysed by phosphoglycerate kinase: pgk (NCTC1_03203).
Step 8: 3-Phospho-D-glycerate <=> 2-Phospho-D-glycerate. 2-Phospho-D-glycerate <=> 3-Phospho-D-glycerate (R01518, EC 5.4.2.11, 5.4.2.12). Catalysed by 2,3-bisphosphoglycerate-dependent phosphoglycerate mutase: gpmA (NCTC1_00578); 2,3-bisphosphoglycerate-independent phosphoglycerate mutase: gpmM (NCTC1_03947); 2,3-bisphosphoglycerate-dependent phosphoglycerate mutase: cobC_2 (NCTC1_04808).
Step 9: 2-Phospho-D-glycerate <=> Phosphoenolpyruvate. 2-Phospho-D-glycerate <=> Phosphoenolpyruvate + H2O (R00658, EC 4.2.1.11). Catalysed by enolase 1/2/3: eno (NCTC1_03073).
Step 10: Phosphoenolpyruvate => Pyruvate. ATP + Pyruvate <=> ADP + Phosphoenolpyruvate (R00200, EC 2.7.1.40). Catalysed by pyruvate kinase: pykA (NCTC1_02019), pykF (NCTC1_01850).

Reaction sequence 2
Step 1: Oxaloacetate => Phosphoenolpyruvate. ATP + Oxaloacetate <=> ADP + Phosphoenolpyruvate + CO2 (R00341, EC 4.1.1.49). Catalysed by phosphoenolpyruvate carboxykinase (ATP): pckA (NCTC1_03702).
Step 2: Phosphoenolpyruvate <=> 2-Phospho-D-glycerate. Reaction R00658 (eno), as in step 9 of reaction sequence 1.
Step 3: 2-Phospho-D-glycerate <=> 3-Phospho-D-glycerate. Reaction R01518 (gpmA, gpmM, cobC_2), as in step 8 of reaction sequence 1.
Step 4: 3-Phospho-D-glycerate <=> 3-Phospho-D-glyceroyl phosphate. Reaction R01512 (pgk), as in step 7 of reaction sequence 1.
Step 5: 3-Phospho-D-glyceroyl phosphate <=> D-Glyceraldehyde 3-phosphate. Reaction R01061 (gap, gapA), as in step 6 of reaction sequence 1.
Step 6: D-Glyceraldehyde 3-phosphate <=> Glycerone phosphate. Reaction R01015 (tpiA), as in step 5 of reaction sequence 1.
Step 7: Glycerone phosphate + D-Glyceraldehyde 3-phosphate <=> D-Fructose 1,6-bisphosphate. Reaction R01068 (fbaA, fbaB), as in step 4 of reaction sequence 1.
Step 8: D-Fructose 1,6-bisphosphate => D-Fructose 6-phosphate. D-Fructose 1,6-bisphosphate + H2O <=> D-Fructose 6-phosphate + Orthophosphate (R00762, EC 3.1.3.11). Catalysed by fructose-1,6-bisphosphatase II: glpX (NCTC1_04333), yggF (NCTC1_03213); fructose-1,6-bisphosphatase I: fbp (NCTC1_04624).

Reaction sequence 3
Step 1: Pyruvate + Thiamin diphosphate => 2-(alpha-Hydroxyethyl)thiamine diphosphate. Pyruvate + Thiamin diphosphate <=> 2-(alpha-Hydroxyethyl)thiamine diphosphate + CO2 (R00014, EC 1.2.4.1). Catalysed by pyruvate dehydrogenase E1 component: aceE (NCTC1_00112).
Step 2: 2-(alpha-Hydroxyethyl)thiamine diphosphate + Enzyme N6-(lipoyl)lysine <=> [Dihydrolipoyllysine-residue acetyltransferase] S-acetyldihydrolipoyllysine + Thiamin diphosphate (R03270, EC 1.2.4.1). Catalysed by pyruvate dehydrogenase E1 component: aceE.
Step 3: [Dihydrolipoyllysine-residue acetyltransferase] S-acetyldihydrolipoyllysine <=> Acetyl-CoA + Enzyme N6-(dihydrolipoyl)lysine. Acetyl-CoA + Enzyme N6-(dihydrolipoyl)lysine <=> CoA + [Dihydrolipoyllysine-residue acetyltransferase] S-acetyldihydrolipoyllysine (R02569, EC 2.3.1.12). Catalysed by pyruvate dehydrogenase E2 component (dihydrolipoyllysine-residue acetyltransferase): aceF (NCTC1_00113).
- Alternative to steps 1-3: Pyruvate => Acetyl-CoA. Pyruvate + CoA + NAD+ <=> Acetyl-CoA + CO2 + NADH + H+ (R00209, EC 1.2.1.104). Catalysed by pyruvate dehydrogenase E1 component: aceE; dihydrolipoyl dehydrogenase: lpd (NCTC1_00114); pyruvate dehydrogenase E2 component (dihydrolipoyllysine-residue acetyltransferase): aceF. Alternatively: 2 Reduced ferredoxin + Acetyl-CoA + CO2 + 2 H+ <=> 2 Oxidized ferredoxin + Pyruvate + CoA (R01196, EC 1.2.7.1). Catalysed by pyruvate-ferredoxin/flavodoxin oxidoreductase: ydbK (NCTC1_01958). Alternatively: Pyruvate + CoA + Oxidized flavodoxin <=> Acetyl-CoA + CO2 + Reduced flavodoxin (R10866, EC 1.2.8.1). Catalysed by pyruvate-ferredoxin/flavodoxin oxidoreductase: ydbK.
Step 4: Enzyme N6-(dihydrolipoyl)lysine <=> Enzyme N6-(lipoyl)lysine. Enzyme N6-(dihydrolipoyl)lysine + NAD+ <=> Enzyme N6-(lipoyl)lysine + NADH + H+ (R07618, EC 1.8.1.4). Catalysed by dihydrolipoyl dehydrogenase: lpd.

Further reactions
- alpha-D-Glucose <=> beta-D-Glucose (R01602, EC 5.1.3.3). Catalysed by aldose 1-epimerase: yihR (NCTC1_04277), galM_1 (NCTC1_00577), galM_2 (NCTC1_02848).
- beta-D-Glucose => beta-D-Glucose 6-phosphate. ATP + beta-D-Glucose <=> ADP + beta-D-Glucose 6-phosphate (R01600, EC 2.7.1.2). Catalysed by glucokinase: glk.
- alpha-D-Glucose 6-phosphate <=> beta-D-Glucose 6-phosphate (R02739, EC 5.1.3.15, 5.3.1.9). Catalysed by glucose-6-phosphate 1-epimerase: yeaD (NCTC1_01552); glucose-6-phosphate isomerase: pgi.
- alpha-D-Glucose 6-phosphate <=> beta-D-Fructose 6-phosphate (R02740, EC 5.3.1.9). Catalysed by glucose-6-phosphate isomerase: pgi.
- Pyruvate <=> Phosphoenolpyruvate. ATP + Pyruvate + H2O <=> AMP + Phosphoenolpyruvate + Orthophosphate (R00199, EC 2.7.9.2). Catalysed by pyruvate, water dikinase: ppsA (NCTC1_01648).
- Acetate => Acetyl-CoA. ATP + Acetate + CoA <=> AMP + Diphosphate + Acetyl-CoA (R00235, EC 6.2.1.1). Catalysed by acetyl-CoA synthetase: acs (NCTC1_04490).
- Acetaldehyde <=> Acetate. Acetaldehyde + NADP+ + H2O <=> Acetate + NADPH + H+ (R00711, EC 1.2.1.-). Catalysed by aldehyde dehydrogenase: aldB (NCTC1_03922).
- Ethanol <=> Acetaldehyde. Ethanol + NADP+ <=> Acetaldehyde + NADPH + H+ (R00746, EC 1.1.1.2). Catalysed by alcohol/geraniol dehydrogenase (NADP+): yjgB (NCTC1_04593).
- Ethanol <=> Acetaldehyde. Ethanol + NAD+ <=> Acetaldehyde + NADH + H+ (R00754, EC 1.1.1.1). Catalysed by acetaldehyde dehydrogenase / alcohol dehydrogenase: adhE (NCTC1_01310); alcohol dehydrogenase, propanol-preferring: adhP (NCTC1_01892); alcohol dehydrogenase: adhB (NCTC1_03923).
- D-Glucose 1-phosphate => alpha-D-Glucose. D-Glucose 1-phosphate + H2O <=> alpha-D-Glucose + Orthophosphate (R00947, EC 3.1.3.10). Catalysed by glucose-1-phosphatase: agp (NCTC1_01044); glucose-1-phosphatase: yihX (NCTC1_04283).
- D-Glucose 1-phosphate <=> alpha-D-Glucose 6-phosphate (R00959, EC 5.4.2.2). Catalysed by phosphoglucomutase: pgm (NCTC1_00644).
- D-Glucose => alpha-D-Glucose 6-phosphate. Protein N(pi)-phospho-L-histidine + D-Glucose <=> Protein histidine + alpha-D-Glucose 6-phosphate (R02738, EC 2.7.1.199). Catalysed by sugar PTS system EIIA component: crr (NCTC1_02717); glucose PTS system EIICB or EIICBA component: ptsG (NCTC1_01158); maltose/glucose PTS system EIICB component: malX (NCTC1_01784).
- Salicin => Salicin 6-phosphate. Protein N(pi)-phospho-L-histidine + Salicin <=> Protein histidine + Salicin 6-phosphate (R04394, EC 2.7.1.-). Catalysed by sugar PTS system EIIA component: crr.
- Salicin 6-phosphate => beta-D-Glucose 6-phosphate. Salicin 6-phosphate + H2O <=> Salicyl alcohol + beta-D-Glucose 6-phosphate (R05134, EC 3.2.1.86). Catalysed by 6-phospho-beta-glucosidase: celF (NCTC1_01611); 6-phospho-beta-glucosidase: bglB (NCTC1_04030), bglA (NCTC1_03176).
- Arbutin => Arbutin 6-phosphate. Protein N(pi)-phospho-L-histidine + Arbutin <=> Protein histidine + Arbutin 6-phosphate (R05132, EC 2.7.1.-). Catalysed by sugar PTS system EIIA component: crr.
- Arbutin 6-phosphate => beta-D-Glucose 6-phosphate. Arbutin 6-phosphate + H2O <=> Hydroquinone + beta-D-Glucose 6-phosphate (R05133, EC 3.2.1.86). Catalysed by 6-phospho-beta-glucosidase: celF; 6-phospho-beta-glucosidase: bglB, bglA.

This pathway is Glycolysis / Gluconeogenesis - Shigella flexneri NCTC1 (serotype 2a).
KEGG pathway sft00010
Class: Metabolism > Carbohydrate metabolism

Modules complete in this genome
- Glycolysis, core module involving three-carbon compounds (M00002)
- Gluconeogenesis, oxaloacetate => fructose-6P (M00003)
- Glycolysis (Embden-Meyerhof pathway), glucose => pyruvate (M00001)
- Pyruvate oxidation, pyruvate => acetyl-CoA (M00307)
